AGORA2 Staphylococcus capitis SK14: Vitamin A metabolism
Organism: Staphylococcus capitis SK14
4 reactions and 5 genes.

- NAD+ + All-trans-Retinol <-> H+ + NADH + All-trans-Retinal in the cytosol. Retinol Dehydrogenase (All-Trans) (EC 1.1.1.1, 1.1.1.105), encoded by WP_002432801.1 or WP_002432333.1.
- All-trans-Retinol <-> 11-cis-retinol in the cytosol. Retinol Isomerase (11-Cis) (EC 5.2.1.7), encoded by WP_002433493.1.
- Palmitoyl-CoA (n-C16:0CoA) + 11-cis-retinol <-> 11-Cis-Retinyl-Palmitate + CoA in the cytosol. Long-Chain-Alcohol O-Fatty-Acyltransferase (EC 2.3.1.75, 2.3.1.76, 2.3.1.135), encoded by WP_002433310.1 or STACA0001_RS03805.
- Acyl coenzyme A + All-trans-Retinol <-> Retinyl Ester + CoA + H+ in the cytosol. Acyl-CoA:retinol O-acyltransferase, encoded by STACA0001_RS03805 or WP_002433310.1.

Genes: WP_002433310.1, STACA0001_RS03805, WP_002432801.1, WP_002432333.1, WP_002433493.1